Organism: Elstera cyanobacteriorum. Proteins placed by automatic annotation (unreviewed entries).

Other members. Genes: CHR90_14885 (A0A255XLE1)

Pathway: UDP-alpha-D-xylose biosynthesis (nucleotide-sugar biosynthesis) in Elstera cyanobacteriorum.
